Pathway: Flagellar assembly - Tenacibaculum todarodis
KEGG pathway ten02040
Organism: Tenacibaculum todarodis (Prokaryotes > Bacteria > Bacteroidota > Tenacibaculum)
The steps and any description are KEGG's general ones. This genome's genes are matched to them by orthology.
Only part of this genome's gene assignments is listed here.
Class: Cellular Processes > Cell motility

## Genes
* LPB136_09235: hypothetical protein [K02557]
* LPB136_07660: RNA polymerase subunit sigma [K03086]
* LPB136_12620: RNA polymerase sigma-54 factor [K03092]
